Tetrahydrofolate biosynthesis in Kazachstania africana CBS 2517

Class: Cofactor biosynthesis. Proteins placed by automatic annotation (unreviewed entries).

Sub-pathway: 4-aminobenzoate from chorismate
Step 1 of 2: aminodeoxychorismate synthase (EC 2.6.1.85). Genes: KAFR0C04620 (KAFR_0C04620, H2ASV3)
  chorismate + L-glutamine = 4-amino-4-deoxychorismate + L-glutamate [RHEA:11672]

Sub-pathway: 7,8-dihydrofolate from 2-amino-4-hydroxy-6-hydroxymethyl-7,8-dihydropteridine diphosphate and 4-aminobenzoate
Step 1 of 2: dihydropteroate synthase (EC 2.5.1.15); 2-amino-4-hydroxy-6-hydroxymethyldihydropteridine diphosphokinase (EC 2.7.6.3). Genes: KAFR0D03830 (KAFR_0D03830, H2AUI1)
  (7,8-dihydropterin-6-yl)methyl diphosphate + 4-aminobenzoate = 7,8-dihydropteroate + diphosphate [RHEA:19949]
  6-hydroxymethyl-7,8-dihydropterin + ATP = (7,8-dihydropterin-6-yl)methyl diphosphate + AMP + H(+) [RHEA:11412]

Not placed at a step:
Other members. Genes: KAFR0A03760 (KAFR_0A03760, H2AN61)
